Mismatch repair - Argopecten irradians (bay scallop)
KEGG pathway airr03430
Organism: Argopecten irradians (bay scallop) (Eukaryotes > Animals > other Protostomes > Mollusks)
Projected from a reference pathway through KEGG orthologs, so not all of it need apply to this organism.
Class: Genetic Information Processing > Replication and repair

Genes:
- 138323258: mismatch repair endonuclease PMS2-like [K10858]
- 138314964: DNA mismatch repair protein Mlh1-like isoform X1 [K08734]
- 138308420: DNA mismatch repair protein Msh6-like [K08737]
- 138334577: DNA mismatch repair protein Msh2-like [K08735]
- 138333170: DNA mismatch repair protein Msh3-like [K08736]
- 138308697: replication factor C subunit 1-like [K10754]
- 138308245: replication factor C subunit 4-like [K10755]
- 138330575: LOW QUALITY PROTEIN: replication factor C subunit 2-like [K10755]
- 138327871: replication factor C subunit 3-like [K10756]
- 138332022: replication factor C subunit 5-like [K10756]
- 138309686: proliferating cell nuclear antigen-like [K04802]
- 138313851: proliferating cell nuclear antigen-like [K04802]
- 138323527: proliferating cell nuclear antigen-like [K04802]
- 138317907: exonuclease 1-like [K10746; EC 3.1.-.-]
- 138325878: replication protein A 70 kDa DNA-binding subunit-like isoform X1 [K07466]
- 138325417: replication protein A 32 kDa subunit-B-like [K10739]
- 138314270: replication protein A 14 kDa subunit-like [K10740]
- 138329772: DNA polymerase delta catalytic subunit-like [K02327; EC 2.7.7.7]
- 138322973: LOW QUALITY PROTEIN: DNA polymerase delta subunit 2-like [K02328]
- 138307191: DNA polymerase delta subunit 3-like [K03504]
- 138332227: DNA polymerase delta subunit 4-like [K03505]
- 138322730: DNA ligase 1-like [K10747; EC 6.5.1.1, 6.5.1.6, 6.5.1.7]
